Organism: Cohnella lubricantis. Proteins placed by automatic annotation (unreviewed entries).

Sub-pathway: N(2)-acetyl-L-ornithine from L-glutamate
Step 1 of 4: amino-acid N-acetyltransferase (EC 2.3.1.1); glutamate N-acetyltransferase (EC 2.3.1.35). Genes: argJ (H4Q31_08605, A0A841T8X1)
  L-glutamate + acetyl-CoA = N-acetyl-L-glutamate + CoA + H(+) [RHEA:24292]
  N(2)-acetyl-L-ornithine + L-glutamate = N-acetyl-L-glutamate + L-ornithine [RHEA:15349]
Step 2 of 4: acetylglutamate kinase (EC 2.7.2.8). Genes: argB (H4Q31_08600, A0A841TFZ0)
  N-acetyl-L-glutamate + ATP = N-acetyl-L-glutamyl 5-phosphate + ADP [RHEA:14629]
Step 3 of 4: N-acetyl-gamma-glutamyl-phosphate reductase (EC 1.2.1.38). Genes: argC (H4Q31_08610, A0A841T780)
  N-acetyl-L-glutamate 5-semialdehyde + phosphate + NADP(+) = N-acetyl-L-glutamyl 5-phosphate + NADPH + H(+) [RHEA:21588]
Step 4 of 4: acetylornithine transaminase (EC 2.6.1.11). Genes: argD (H4Q31_08595, A0A841TDR7)
  N(2)-acetyl-L-ornithine + 2-oxoglutarate = N-acetyl-L-glutamate 5-semialdehyde + L-glutamate [RHEA:18049]

Sub-pathway: carbamoyl phosphate from bicarbonate
Step 1 of 1: carbamoyl-phosphate synthase (glutamine-hydrolyzing) (EC 6.3.5.5). Genes: carA (H4Q31_08140, A0A841T8N1)
  hydrogencarbonate + L-glutamine + 2 ATP + H2O = carbamoyl phosphate + L-glutamate + 2 ADP + phosphate + 2 H(+) [RHEA:18633]
  L-glutamine + H2O = L-glutamate + NH4(+) [RHEA:15889]
Step 1 of 1: carbamoyl-phosphate synthase (glutamine-hydrolyzing) (EC 6.3.5.5); carbamoyl-phosphate synthase (ammonia) (EC 6.3.4.16). Genes: carB (H4Q31_08135, A0A841TFP3)
  hydrogencarbonate + L-glutamine + 2 ATP + H2O = carbamoyl phosphate + L-glutamate + 2 ADP + phosphate + 2 H(+) [RHEA:18633]
  hydrogencarbonate + NH4(+) + 2 ATP = carbamoyl phosphate + 2 ADP + phosphate + 2 H(+) [RHEA:18029]

Sub-pathway: L-arginine from L-ornithine and carbamoyl phosphate
Step 2 of 3: argininosuccinate synthase (EC 6.3.4.5). Genes: argG (H4Q31_08585, A0A841TDG6)
  L-citrulline + L-aspartate + ATP = 2-(N(omega)-L-arginino)succinate + AMP + diphosphate + H(+) [RHEA:10932]
Step 3 of 3: argininosuccinate lyase (EC 4.3.2.1). Genes: argH (H4Q31_08580, A0A841TEG9)
  2-(N(omega)-L-arginino)succinate = fumarate + L-arginine [RHEA:24020]

Not placed at a step:
Other members. Genes: argR (H4Q31_03500, A0A841TAG4)

Pathway: L-arginine biosynthesis (amino-acid biosynthesis) in Cohnella lubricantis.
